Organism: Ceratophyllum demersum
Source: MapMan bin assignment (PLAZA 5.0)

4-epimerase (2):
CDE01G0607, CDE02G3659

Salvage (1):
CDE07G1244

Mutase (6):
CDE05G1727 CDE06G0740 CDE05G3637 CDE06G0854 CDE04G1118 CDE02G3347

MapMan bin: Carbohydrate metabolism > nucleotide sugar biosynthesis > UDP-L-arabinose biosynthesis
Identifier: 3.13.7
Parent bin: Carbohydrate metabolism > nucleotide sugar biosynthesis
Child terms with annotated genes: Carbohydrate metabolism > nucleotide sugar biosynthesis > UDP-L-arabinose biosynthesis > UDP-D-xylose 4-epimerase (2); Carbohydrate metabolism > nucleotide sugar biosynthesis > UDP-L-arabinose biosynthesis > salvage biosynthesis (1); Carbohydrate metabolism > nucleotide sugar biosynthesis > UDP-L-arabinose biosynthesis > UDP-L-arabinose mutase (6)
